EMBL GEMs Nocardia mexicana NBRC 108244: Putative Transporters
Organism: Nocardia mexicana NBRC 108244
4 reactions and 3 genes.
The model file names no subsystems; reactions are grouped by the subsystem or pathway that their identifiers have in BiGG, VMH, KEGG or MetaCyc, so a group may be only a fragment of its pathway.

1. Cyanate transport via proton symport
   Cyanate [extracellular space] + H+ [extracellular space] => Cyanate [cytosol] + H+ [cytosol]
   Genes: WP_068012315.1

2. 4-aminobutyrate/glutamate antiport
   4-Aminobutanoate [cytosol] + L-Glutamate [extracellular space] <=> L-Glutamate [cytosol] + 4-Aminobutanoate [extracellular space]
   Genes: WP_068026507.1

3. 3-hydroxycinnamic acid transport via proton symport, reversible
   3-hydroxycinnamic acid [extracellular space] + H+ [extracellular space] <=> 3-hydroxycinnamic acid [cytosol] + H+ [cytosol]
   Genes: WP_084520375.1

4. 3-(3-hydroxyphenyl)propionate transport via proton symport, reversible
   3-(3-hydroxy-phenyl)propionate [extracellular space] + H+ [extracellular space] <=> 3-(3-hydroxy-phenyl)propionate [cytosol] + H+ [cytosol]
   Genes: WP_084520375.1